A KEGG organism pathway
Organism: Pengzhenrongella phosphoraccumulans (Prokaryotes > Bacteria > Actinomycetota > Pengzhenrongella)
Derived from the reference map by orthology, which does not show that the pathway is active here.

[Reaction sequence 1]
(1) Pantothenate => D-4'-Phosphopantothenate. ATP + Pantothenate <=> ADP + D-4'-Phosphopantothenate (R03018, EC 2.7.1.33). Catalysed by type I pantothenate kinase: coaA (VTA80_12520).
(2) D-4'-Phosphopantothenate => (R)-4'-Phosphopantothenoyl-L-cysteine. CTP + D-4'-Phosphopantothenate + L-Cysteine <=> CMP + Diphosphate + (R)-4'-Phosphopantothenoyl-L-cysteine (R04231, EC 6.3.2.5). Catalysed by phosphopantothenoylcysteine decarboxylase / phosphopantothenate---cysteine ligase: VTA80_20995.
(3) (R)-4'-Phosphopantothenoyl-L-cysteine => Pantetheine 4'-phosphate. (R)-4'-Phosphopantothenoyl-L-cysteine <=> Pantetheine 4'-phosphate + CO2 (R03269, EC 4.1.1.36). Catalysed by phosphopantothenoylcysteine decarboxylase / phosphopantothenate---cysteine ligase: VTA80_20995.
(4) Pantetheine 4'-phosphate <=> Dephospho-CoA. ATP + Pantetheine 4'-phosphate <=> Diphosphate + Dephospho-CoA (R03035, EC 2.7.7.3). Catalysed by pantetheine-phosphate adenylyltransferase: coaD (VTA80_03815).
(5) Dephospho-CoA => CoA. ATP + Dephospho-CoA <=> ADP + CoA (R00130, EC 2.7.1.24). Catalysed by dephospho-CoA kinase: coaE (VTA80_00725).

[Reaction sequence 2 (genes listed for only part of it)]
(1) L-Valine <=> 3-Methyl-2-oxobutanoic acid. L-Valine + 2-Oxoglutarate <=> 3-Methyl-2-oxobutanoic acid + L-Glutamate (R01214, EC 2.6.1.42). Catalysed by branched-chain amino acid aminotransferase: VTA80_04050, VTA80_19900.
(2) 3-Methyl-2-oxobutanoic acid => 2-Dehydropantoate. 5,10-Methylenetetrahydrofolate + 3-Methyl-2-oxobutanoic acid + H2O <=> Tetrahydrofolate + 2-Dehydropantoate (R01226, EC 2.1.2.11). Catalysed by 3-methyl-2-oxobutanoate hydroxymethyltransferase: panB (VTA80_02915).
(3) 2-Dehydropantoate <=> (R)-Pantoate. Reaction R02472. No gene is listed for this step.
(4) New starting compound: L-Aspartate => beta-Alanine. L-Aspartate <=> beta-Alanine + CO2 (R00489, EC 4.1.1.11). Catalysed by aspartate 1-decarboxylase: panD (VTA80_06855).
(5) (R)-Pantoate + beta-Alanine => Pantothenate. ATP + (R)-Pantoate + beta-Alanine <=> AMP + Diphosphate + Pantothenate (R02473, EC 6.3.2.1). Catalysed by pantoate--beta-alanine ligase: panC (VTA80_06860).

[Further reactions]
  3-Aminopropanal => beta-Alanine. 3-Aminopropanal + NAD+ + H2O <=> beta-Alanine + NADH + H+ (R00904, EC 1.2.1.3). Catalysed by aldehyde dehydrogenase (NAD+): VTA80_03035, VTA80_20160.
  CoA + Apo-[acyl-carrier protein] => Acyl-carrier protein + Adenosine 3',5'-bisphosphate. CoA + Apo-[acyl-carrier protein] <=> Adenosine 3',5'-bisphosphate + Acyl-carrier protein (R01625, EC 2.7.8.7). Catalysed by holo-[acyl-carrier protein] synthase: VTA80_12530.
  Pyruvate => (S)-2-Acetolactate. (S)-2-Acetolactate + CO2 <=> 2 Pyruvate (R00226, EC 2.2.1.6). Catalysed by acetolactate synthase I/II/III large subunit: VTA80_04105; acetolactate synthase I/III small subunit: ilvN (VTA80_04100).
  (S)-2-Acetolactate => (R)-2,3-Dihydroxy-3-methylbutanoate. (R)-2,3-Dihydroxy-3-methylbutanoate + NADP+ <=> (S)-2-Acetolactate + NADPH + H+ (R04439, EC 1.1.1.86). Catalysed by ketol-acid reductoisomerase: ilvC (VTA80_04095).
  (R)-2,3-Dihydroxy-3-methylbutanoate => 3-Methyl-2-oxobutanoic acid. (R)-2,3-Dihydroxy-3-methylbutanoate <=> 3-Methyl-2-oxobutanoic acid + H2O (R04441, EC 4.2.1.9). Catalysed by dihydroxy-acid dehydratase: ilvD (VTA80_01465), ilvD (VTA80_04125).
  5,6-Dihydrouracil => 3-Ureidopropionate. 5,6-Dihydrouracil + H2O <=> 3-Ureidopropionate (R02269, EC 3.5.2.2). Catalysed by dihydropyrimidinase: hydA (VTA80_17015).
  3-Ureidopropionate => beta-Alanine. 3-Ureidopropionate + H2O <=> beta-Alanine + CO2 + Ammonia (R00905, EC 3.5.1.6). Catalysed by beta-ureidopropionase: VTA80_17010.
  Pantetheine => Pantetheine 4'-phosphate. ATP + Pantetheine <=> ADP + Pantetheine 4'-phosphate (R02971, EC 2.7.1.33). Catalysed by type I pantothenate kinase: coaA.
  N-((R)-Pantothenoyl)-L-cysteine => (R)-4'-Phosphopantothenoyl-L-cysteine. ATP + N-((R)-Pantothenoyl)-L-cysteine <=> ADP + (R)-4'-Phosphopantothenoyl-L-cysteine (R04391, EC 2.7.1.33). Catalysed by type I pantothenate kinase: coaA.

[Other genes on the map]
  VTA80_21990

This pathway is Pantothenate and CoA biosynthesis - Pengzhenrongella phosphoraccumulans.
KEGG pathway pphp00770
Class: Metabolism > Metabolism of cofactors and vitamins

[Modules complete in this genome]
  Valine/isoleucine biosynthesis, pyruvate => valine / 2-oxobutanoate => isoleucine (M00019)
  Coenzyme A biosynthesis, pantothenate => CoA (M00120)
